Pathway: C5-Branched dibasic acid metabolism - Vibrio tubiashii
KEGG pathway vtu00660
Organism: Vibrio tubiashii (Prokaryotes > Bacteria > other Gammaproteobacteria > Vibrio)
The steps and any description are KEGG's general ones. This genome's genes are matched to them by orthology.
Only part of this genome's gene assignments is listed here.
Class: Metabolism > Carbohydrate metabolism

Isoleucine biosynthesis, pyruvate => 2-oxobutanoate (module M00535, partly present)
(1) Pyruvate => (R)-2-Methylmalate. Reaction R07399.
(2) (R)-2-Methylmalate <=> 2-Methylmaleate. (R)-2-Methylmalate <=> 2-Methylmaleate + H2O (R03896, EC 4.2.1.35). Catalysed by 3-isopropylmalate/(R)-2-methylmalate dehydratase large subunit: IX91_12970; 3-isopropylmalate/(R)-2-methylmalate dehydratase small subunit: leuD (IX91_12975).
(3) 2-Methylmaleate <=> D-erythro-3-Methylmalate. 2-Methylmaleate + H2O <=> D-erythro-3-Methylmalate (R03898, EC 4.2.1.35). Catalysed by 3-isopropylmalate/(R)-2-methylmalate dehydratase large subunit: IX91_12970; 3-isopropylmalate/(R)-2-methylmalate dehydratase small subunit: leuD.
(4) D-erythro-3-Methylmalate <=> 2-Oxobutanoate. 2-Oxobutanoate + CO2 + NADH + H+ <=> D-erythro-3-Methylmalate + NAD+ (R00994, EC 1.1.1.85). Catalysed by 3-isopropylmalate dehydrogenase: IX91_12965.

Further reactions
* Pyruvate => (S)-2-Acetolactate. (S)-2-Acetolactate + CO2 <=> 2 Pyruvate (R00226, EC 2.2.1.6). Catalysed by acetolactate synthase I/II/III large subunit: IX91_00105, IX91_12935, IX91_24595; acetolactate synthase I/III small subunit: ilvH (IX91_12930); acetolactate synthase II small subunit: IX91_00100.
* Itaconate <=> Itaconyl-CoA. ATP + Itaconate + CoA <=> ADP + Orthophosphate + Itaconyl-CoA (R02404, EC 6.2.1.5). Catalysed by succinyl-CoA synthetase alpha subunit: IX91_04150; succinyl-CoA synthetase beta subunit: sucC (IX91_04145).
